Pathway: tramadol pharmacodynamics pathway
Species: Mus musculus
Database: Rat Genome Database Pathway Ontology annotations
Description: The pathway of tramadol-target interaction and of the biochemical or physiological responses to drug. Tramadol is an analgesic used for the treatment of pain. The drug and its o-desmethyl metabolite are weak, but selective opiate receptor 3 (OP3) agonists. Genetic variations can cause differences in the response of the organism to the drug.
Identifier: PW:0001100
Parent terms: is a tramadol drug pathway
Evidence codes: ISO sequence orthology

Genes annotated directly: ISO from SMPDB (30):
Adra1a Atp1a1 Atp1a2 Atp1a3 Atp1a4 Atp1b1 Atp1b2 Atp1b3 Atp1b4 Cacna1a Cacna2d2 Cacnb1 Chrna4 Chrnb2 Drd1 Fxyd2 Grin1 Grin2a Grin3a Htr1a Kcnd2 Kcnip2 Oprm1 Pcsk2 Pomc
Scn10a Scn1b Slc6a2 Slc6a3 Slc6a4
